Halobacterium salinarum 91-R6

Carbohydrate-active enzymes of this genome, by CAZy family (locus or protein name [GenBank protein]).
Taxonomy ID: 2242
Lineage: cellular organisms; Archaea; Methanobacteriati; Methanobacteriota; Stenosarchaea group; Halobacteria; Halobacteriales; Halobacteriaceae; Halobacterium
Glycoside Hydrolases (GH) in 2 proteins; GlycosylTransferases (GT) in 19 proteins; Carbohydrate-Binding Modules (CBM) in 3 proteins

GT2 (7): HBSAL_10305 (Gtl3) [QCC45704.1]; HBSAL_02120 (Gtl4) [QCC44153.1]; HBSAL_05490 (Gtl6) [QCC44769.1]; HBSAL_02205 (AglD) [QCC44170.1]; HBSAL_06250 (AglG) [QCC44908.1]; HBSAL_06190 (AglJ) [QCC44898.1]; HBSAL_06230 [QCC44904.1]
GT4 (7): HBSAL_02550 (Gth3) [QCC44239.1]; HBSAL_06235 [QCC44905.1]; HBSAL_03320 (Gth1) [QCC44391.1]; HBSAL_01285 [QCC43993.1]; HBSAL_01315 [QCC43999.1]; HBSAL_01280 [QCC43992.1]; HBSAL_03325 (Gth2) [QCC44392.1]
GT66 (2): HBSAL_06295 (AglB) [QCC44916.1]; HBSAL_01095 [QCC43966.1]
GT75 (1): HBSAL_05515 [QCC44774.1]
GT81 (1): HBSAL_02040 (Gtl5) [QCC44137.1]
GTnc (1): HBSAL_01310 [QCC43998.1]
CBM5 (1): HBSAL_04175 (Chia3) [QCC44559.1]
CBM5+GH18 (2): HBSAL_04170 (Chia2) [QCC44558.1]; HBSAL_04165 (Chia1) [QCC44557.1]